L-leucine degradation in Tursiops truncatus

Class: Amino-acid degradation. Proteins placed by automatic annotation (unreviewed entries).

Sub-pathway: (S)-3-hydroxy-3-methylglutaryl-CoA from 3-isovaleryl-CoA
Step 1 of 3: isovaleryl-CoA dehydrogenase (EC 1.3.8.4); short-chain acyl-CoA dehydrogenase (EC 1.3.8.1). Genes: IVD (A0A6J3QYU9)
  3-methylbutanoyl-CoA + oxidized [electron-transfer flavoprotein] + H(+) = 3-methylbut-2-enoyl-CoA + reduced [electron-transfer flavoprotein] [RHEA:12276]
  hexanoyl-CoA + oxidized [electron-transfer flavoprotein] + H(+) = (2E)-hexenoyl-CoA + reduced [electron-transfer flavoprotein] [RHEA:43464]
  butanoyl-CoA + oxidized [electron-transfer flavoprotein] + H(+) = (2E)-butenoyl-CoA + reduced [electron-transfer flavoprotein] [RHEA:24004]
  pentanoyl-CoA + oxidized [electron-transfer flavoprotein] + H(+) = (2E)-pentenoyl-CoA + reduced [electron-transfer flavoprotein] [RHEA:43456]
